7,8-dihydroneopterin triphosphate biosynthesis in Peribacillus loiseleuriae

Class: Cofactor biosynthesis. Proteins placed by automatic annotation (unreviewed entries).

Sub-pathway: 7,8-dihydroneopterin triphosphate from GTP
Step 1 of 1: GTP cyclohydrolase I (EC 3.5.4.16). Genes: folE (AC625_14755, A0A0K9GWG9)
  GTP + H2O = 7,8-dihydroneopterin 3'-triphosphate + formate + H(+) [RHEA:17473]
